# Insect hormone biosynthesis - Symphalangus syndactylus (siamang)
KEGG pathway ssyn00981
Organism: Symphalangus syndactylus (siamang) (Eukaryotes > Animals > Mammals > Primates)
Derived from the reference map by orthology, which does not show that the pathway is active here.
Class: Metabolism > Metabolism of terpenoids and polyketides

## Reactions
* 2-trans,6-trans-Farnesal => Farnesoic acid. 2-trans,6-trans-Farnesal + NAD+ + H2O <=> Farnesoic acid + NADH + H+ (R08146, EC 1.2.1.3). Catalysed by aldehyde dehydrogenase (NAD+): ALDH2 (129460614), ALDH3A2 (129462227), ALDH1B1 (129490141).
